Erythritol degradation in Sphingobium jiangsuense

Class: Carbohydrate metabolism. Proteins placed by automatic annotation (unreviewed entries).

Member: L-erythrulose-1-phosphate isomerase (EC 5.3.1.33). Genes: tpiA (GGR43_000617, A0A7W6BDK3)
  L-erythrulose 1-phosphate = D-erythrulose 4-phosphate [RHEA:49588]
